MAP7: predicted functional interactions
Reactome functional interaction network. Organism: Homo sapiens.

- MAP7 has a predicted functional interaction (classifier score) with MAP7D3 (0.89), SEC16A (0.91), TUBA1B (0.88), TUBA4A (0.88), TUBB2B (0.89), TUBB4B (0.93).